GMP biosynthesis in Oryza meridionalis

Class: Purine metabolism. Proteins placed by automatic annotation (unreviewed entries).

Sub-pathway: GMP from XMP (L-Gln route)
Step 1 of 1: GMP synthase (glutamine-hydrolyzing) (EC 6.3.5.2). Genes: OMERI08G09000 (A0A0E0EK97)
  XMP + L-glutamine + ATP + H2O = GMP + L-glutamate + AMP + diphosphate + 2 H(+) [RHEA:11680]
